Hydrogen sulfide biosynthesis in Cucurbita moschata

Class: Sulfur metabolism. Proteins placed by automatic annotation (unreviewed entries).

Sub-pathway: sulfite from sulfate
Step 2 of 3: adenylyl-sulfate kinase (EC 2.7.1.25). Genes: LOC111430457 (A0A6J1E450), LOC111439259 (A0A6J1F2R8), LOC111447912 (A0A6J1FQP4), LOC111463644 (A0A6J1HK41)
  adenosine 5'-phosphosulfate + ATP = 3'-phosphoadenylyl sulfate + ADP + H(+) [RHEA:24152]
